Exchange and demand reactions in Flagellimonas eckloniae DOKDO 007
Subsystem of EMBL GEMs Flagellimonas eckloniae DOKDO 007, a genome-scale metabolic model of Flagellimonas eckloniae DOKDO 007. It holds 151 reactions.

Boundary reactions, extracellular space, both ways: D-Glucose; H2O; 1,4-alpha-D-glucan; 2-Dehydro-D-gluconate; H+; L-Leucine; 3-Methylbutanoic acid; 3-Oxoadipate; L-Alanine; Chloride; Dextrin; L-Arabinose; L Arabinitol; 4-Aminobutanoate; Acetoacetate; Acetaldehyde; Acetate; Choline; Phosphate; Adenosine; Ammonium; L-Malate; L-Asparagine; L-Cysteine; D-Alanine; L-Glutamine; Glycine; L-Arginine; Cys-Gly; D Arabinose; Aerobactin minus Fe3; Aerobactin; Fe3+; L-Lysine; L-Aspartate; Potassium; L-Proline; Methanol; Butanol; Butanesulfonate; Butanesulfonate; Butyrate (n-C4:0); Calcium; Cellulose (n=6 repeating units); Choline sulfate; Citrate; Magnesium; Mn2+; Co2+; Zinc; Succinate; Formate; CO2; Cu2+; O2; L-Glutamate; Cytidine; Diacetyl; Deoxyadenosine; Deoxycytidine; Dimethyl sulfide; Dimethyl sulfoxide; D-Serine; Deoxyuridine; Phosphoethanolamine KDO(2)-lipid (A); D-Galacturonate; Ethanolamine; Ethanesulfonate; Ethanesulfonate; Ethanol; H2; Fe2+; Enterochelin; Fe-enterobactin; L-Fucose; Fumarate; Sn-Glycero-3-phosphoethanolamine; D-Galactose; Galactitol; Reduced glutathione; D-Gluconate; D-Glucuronate; Beta-1,3/1,4-glucan (Barley, n=6, Glc beta1->3,4 Glc); Beta-1,3/1,4-glucan (Barley, n=4, Glc beta1->3,4 Glc); D-Glyceraldehyde; Glycine betaine; Glycolate; Glycerol; 4-Amino-4-deoxy-L-arabinose modified core oligosaccharide lipid A (G. metallireducens, variant 1); 4-Amino-4-deoxy-L-arabinose modified core oligosaccharide lipid A (G. metallireducens, variant 2); Oxidized glutathione; Hydrogen peroxide; Guanine; Hydrogen sulfide; L-Histidine; 4-Hydroxyphenylacetate; Hypoxanthine; Taurine; Indole 3 acetaldehyde; L-Isoleucine; Myo-Inositol; Isethionic acid; Isethionate; KDO(2)-lipid IV(A); Lactose; L-Lactate; Laminaribiose; Laminarin (n=30 repeat units, beta -1,3 glc); Maltoheptaose; Undecaprenyl diphosphate; Methanesulfonate; Nicotinate; NMN; Nitrite; N Ribosylnicotinamide C11H15N2O5; Nitrate; Uridine; Undecaprenyl diphosphate galactose-rhamnose-mannose-abequose-acetyl; (R)-Pantothenate; Propionate (n-C3:0); Putrescine; Pyruvate; Sulfate; L-Valine; Raffinose; Spermidine; Urea; L-Rhamnose; Salmochelin-S4-Fe-III; Salmochelin-S4; D-Sorbitol; Sulfur; Sulfoacetate; Sulfoacetate; D-tartrate; Thiamin; Thymidine; Toluene; Trehalose; Undecaprenyl phosphate; Xylan (12 backbone units, 3 glcur side chain); Xylan (4 backbone units, 1 glcur side chain); Xylan (8 backbone units, 2 glcur side chain); Xylotriose; D-Xylose; Xylobiose.

Boundary reactions, cytosol, leaves the system: 5'-deoxyribose; Aminoacetaldehyde; Heme O; Lipoate (protein bound); Siroheme.